A KEGG organism pathway
Organism: Moschus berezovskii (Chinese forest musk deer) (Eukaryotes > Animals > Mammals > Artiodactyla)
Derived from the reference map by orthology, which does not show that the pathway is active here.

Interactions and regulation (reference wiring, genes placed by orthology)
* Key: -> activation, -| inhibition, => induced expression, =| repressed expression, --- binding, -+- dissociation, ..> indirect effect, -/- lost interaction, ... state change.
* Retinoate/9-cis-Retinoic acid -/- the complex of RARB + RXRA/RXRB/RXRG
* the complex of RASSF1 + RASSF5 -/- STK4
* 129557536 [CDKN2A] -/- the complex of CDK4/CDK6 + CCND1
* the complex of CDK4/CDK6 + CCND1 phosphorylates RB1
* KRAS -> RASSF1; PIK3CB group (PIK3CB, PIK3CD, PIK3R3, PIK3R1, PIK3R2); BRAF/RAF1/ARAF
* RASSF1 --- RASSF5
* RASSF1 -/- CCND1
* PIK3CB group -> Phosphatidylinositol-3,4,5-trisphosphate
* Phosphatidylinositol-3,4,5-trisphosphate -> AKT2/AKT1/AKT3; PDPK1
* PDPK1 -> AKT2/AKT1/AKT3 (phosphorylation)
* AKT2/AKT1/AKT3 -| BAD; CASP9; FOXO3 (phosphorylation)
* BRAF/RAF1/ARAF -> MAP2K1/MAP2K2 (phosphorylation)
* MAP2K1/MAP2K2 -> MAPK1/MAPK3 (phosphorylation)
* MAPK1/MAPK3 => CCND1
* E2F1 group (E2F1, E2F2, E2F3, 129559972 [transcription factor E2F3]) -+- RB1
* EGF -> EGFR; ERBB2
* ERBB2 -> GRB2; PIK3CB/PIK3CD
* ERBB2 -> PLCG1/PLCG2 (phosphorylation)
* GRB2 -> SOS1/SOS2
* SOS1/SOS2 -> HRAS/KRAS/NRAS
* HRAS/KRAS/NRAS -> BRAF/RAF1/ARAF
* PLCG1/PLCG2 -> Calcium cation; Diacylglycerol
* Diacylglycerol -> PRKCA/PRKCB/PRKCG
* PRKCA/PRKCB/PRKCG -> BRAF/RAF1/ARAF
* Calcium cation -> PRKCA/PRKCB/PRKCG
* PIK3CB/PIK3CD -> Phosphatidylinositol-3,4,5-trisphosphate
* EGFR -> GRB2; PIK3CB/PIK3CD
* EGFR -> PLCG1/PLCG2 (phosphorylation)
* TGFA -> EGFR; ERBB2
* HGF -> MET
* MET -> GRB2; PIK3CB/PIK3CD
* TP53 -/- CDKN1A; GADD45A/GADD45B; BAX; BAK1; DDB2; POLK
* EML4/ALK -> PIK3CB/PIK3CD; JAK3
* EML4/ALK -> HRAS/KRAS/NRAS (indirect effect)
* JAK3 -> STAT3 group (STAT3, STAT5A, STAT5B, 129549901 [STAT3]) (phosphorylation)
* KIF5A group (KIF5A, KIF5C, KIF5B, RET) is linked to HRAS/KRAS/NRAS (relation type not given)

Genes
* PIK3CB (129547146): phosphatidylinositol 4,5-bisphosphate 3-kinase catalytic subunit beta isoform isoform X1 [K00922; EC 2.7.1.153]
* PIK3CD (129551508): phosphatidylinositol 4,5-bisphosphate 3-kinase catalytic subunit delta isoform isoform X1 [K00922; EC 2.7.1.153]
* PLCG1 (129563552): 1-phosphatidylinositol 4,5-bisphosphate phosphodiesterase gamma-1 isoform X1 [K01116; EC 3.1.4.11]
* CDK4 (129536501): cyclin-dependent kinase 4 [K02089; EC 2.7.11.22]
* CDK6 (129552220): cyclin-dependent kinase 6 [K02091; EC 2.7.11.22]
* BAD (129548816): bcl2-associated agonist of cell death [K02158]
* BAX (129546572): apoptosis regulator BAX isoform X1 [K02159]
* PIK3R3 (129540801): phosphatidylinositol 3-kinase regulatory subunit gamma isoform X1 [K02649]
* PIK3R1 (129553207): phosphatidylinositol 3-kinase regulatory subunit alpha [K02649]
* PIK3R2 (129559156): phosphatidylinositol 3-kinase regulatory subunit beta [K02649]
* PRKCA (129544793): protein kinase C alpha type isoform X1 [K02677; EC 2.7.11.13]
* HRAS (129548597): GTPase HRas isoform X1 [K02833]
* SOS1 (129539931): son of sevenless homolog 1 isoform X1 [K03099]
* SOS2 (129562678): son of sevenless homolog 2 [K03099]
* POLK (129562835): DNA polymerase kappa isoform X1 [K03511; EC 2.7.7.7]
* EGF (129561712): LOW QUALITY PROTEIN: pro-epidermal growth factor [K04357]
* EGFR (129548207): epidermal growth factor receptor isoform X1 [K04361; EC 2.7.10.1]
* GRB2 (129544725): growth factor receptor-bound protein 2 [K04364]
* BRAF (129552712): serine/threonine-protein kinase B-raf isoform X1 [K04365; EC 2.7.11.1]
* RAF1 (129547721): RAF proto-oncogene serine/threonine-protein kinase isoform X1 [K04366; EC 2.7.11.1]
* MAP2K1 (129562372): dual specificity mitogen-activated protein kinase kinase 1 isoform X1 [K04368; EC 2.7.12.2]
* MAP2K2 (129558523): dual specificity mitogen-activated protein kinase kinase 2 [K04369; EC 2.7.12.2]
* MAPK1 (129542485): mitogen-activated protein kinase 1 [K04371; EC 2.7.11.24]
* MAPK3 (129545501): mitogen-activated protein kinase 3 [K04371; EC 2.7.11.24]
* CASP9 (129551377): caspase-9 [K04399; EC 3.4.22.62]
* GADD45A (129541549): growth arrest and DNA damage-inducible protein GADD45 alpha [K04402]
* GADD45B (129558359): growth arrest and DNA damage-inducible protein GADD45 beta [K04402]
* STK4 (129564068): serine/threonine-protein kinase 4 isoform X1 [K04411]
* TP53 (129543141): cellular tumor antigen p53 [K04451]
* AKT2 (129546814): RAC-beta serine/threonine-protein kinase [K04456; EC 2.7.11.1]
* AKT1 (129550706): RAC-alpha serine/threonine-protein kinase [K04456; EC 2.7.11.1]
* AKT3 (129551602): RAC-gamma serine/threonine-protein kinase isoform X1 [K04456; EC 2.7.11.1]
* CCND1 (129548664): G1/S-specific cyclin-D1 [K04503]
* STAT3 (129544425): signal transducer and activator of transcription 3 [K04692]
* 129549901: signal transducer and activator of transcription 3-like [K04692]
* ERBB2 (129544356): receptor tyrosine-protein kinase erbB-2 [K05083; EC 2.7.10.1]
* MET (129552423): hepatocyte growth factor receptor isoform X1 [K05099; EC 2.7.10.1]
* ALK (129539669): ALK tyrosine kinase receptor [K05119; EC 2.7.10.1]
* RET (129555834): proto-oncogene tyrosine-protein kinase receptor Ret [K05126; EC 2.7.10.1]
* HGF (129552336): hepatocyte growth factor isoform X1 [K05460]
* PLCG2 (129547229): 1-phosphatidylinositol 4,5-bisphosphate phosphodiesterase gamma-2 [K05859; EC 3.1.4.11]
* PDPK1 (129545284): 3-phosphoinositide-dependent protein kinase 1 isoform X1 [K06276; EC 2.7.11.1]
* RB1 (129556262): retinoblastoma-associated protein [K06618]
* E2F3 (129543202): transcription factor E2F3 isoform X1 [K06620]
* 129559972: LOW QUALITY PROTEIN: transcription factor E2F3-like [K06620]
* 129557536: cyclin-dependent kinase inhibitor 2A [K06621]
* CDKN1A (129543530): cyclin-dependent kinase inhibitor 1 [K06625]
* KRAS (129537164): GTPase KRas isoform X1 [K07827]
* NRAS (129541808): GTPase NRas [K07828]
* RASSF5 (129551738): ras association domain-containing protein 5 [K08015]
* RXRA (129538974): retinoic acid receptor RXR-alpha isoform X1 [K08524]
* RXRB (129543407): retinoic acid receptor RXR-beta isoform X1 [K08525]
* RXRG (129541175): retinoic acid receptor RXR-gamma isoform X1 [K08526]
* RARB (129549455): retinoic acid receptor beta isoform X1 [K08528]
* TGFA (129539010): protransforming growth factor alpha isoform X1 [K08774]
* ARAF (129564326): serine/threonine-protein kinase A-Raf isoform X1 [K08845; EC 2.7.11.1]
* E2F2 (129538357): transcription factor E2F2 isoform X1 [K09389]
* FOXO3 (129561025): forkhead box protein O3 [K09408]
* RASSF1 (129547867): ras association domain-containing protein 1 isoform X1 [K09850]
* DDB2 (129554816): DNA damage-binding protein 2 isoform X1 [K10140]
* KIF5A (129535944): kinesin heavy chain [K10396; EC 5.6.1.3]
* KIF5C (129538351): kinesin heavy chain [K10396; EC 5.6.1.3]
* KIF5B (129558468): kinesin-1 heavy chain isoform X1 [K10396; EC 5.6.1.3]
* JAK3 (129559327): tyrosine-protein kinase JAK3 isoform X1 [K11218; EC 2.7.10.2]
* STAT5A (129544422): signal transducer and activator of transcription 5A [K11223]
* STAT5B (129544423): signal transducer and activator of transcription 5B isoform X1 [K11224]
* BAK1 (129543626): bcl-2 homologous antagonist/killer isoform X1 [K14021]
* EML4 (129539857): echinoderm microtubule-associated protein-like 4 isoform X1 [K15420]
* E2F1 (129562499): transcription factor E2F1 [K17454]
* PRKCB (129545462): protein kinase C beta type isoform X1 [K19662; EC 2.7.11.13]
* PRKCG (129546400): protein kinase C gamma type [K19663; EC 2.7.11.13]

Name of this pathway: Non-small cell lung cancer - Moschus berezovskii (Chinese forest musk deer)
KEGG pathway mbez05223
Class: Human Diseases > Cancer: specific types
